Acylcarnitine (2E,4E,7E)-nona-2,4,7-trienedioylcarnitine (SMP0123452, PW124908)

Organism: Homo sapiens
Category: Metabolic

Description
(2E,4E,7E)-nona-2,4,7-trienedioylcarnitine is an acylcarnitine. The general role of acylcarnitines is to transport acyl-groups, organic acids and fatty acids, from the cytoplasm into the mitochondria so that they can be broken down to produce energy. As part of this process, (2E,4E,7E)-nona-2,4,7-trienedioic acid is first transported into the cell via the long-chain fatty acid transport protein 1 (FATP1). Once inside the cell it undergoes a reaction to form an acyl-CoA derivative called (2E,4E,7E)-nona-2,4,7-trienedioyl-CoA. This reaction is facilitated by the long-chain fatty-acid CoA ligase 1 protein, which adds a CoA moiety to appropriate acyl groups. Many acyl-CoA groups will then further react with other zwitterionic compounds such as carnitine (to form acylcarnitines) and amino acids (to form acyl amides). The carnitine needed to form acylcarnitines inside the cell is transported into the cell by the organic cation/carnitine transporter 2. In forming an acylcarnitine derivative, (2E,4E,7E)-nona-2,4,7-trienedioyl-CoA reacts with L-carnitine to form (2E,4E,7E)-nona-2,4,7-trienedioylcarnitine. This reaction is catalyzed by carnitine O-palmitoyltransferase. This enzyme resides in the mitochondrial outer membrane. While this reaction takes place, the (2E,4E,7E)-nona-2,4,7-trienedioylcarnitine is moved into the mitochondrial intermembrane space. Following the reaction, the newly synthesized acylcarnitine is transported into the mitochondrial matrix by a mitochondrial carnitine/acylcarnitine carrier protein found in the mitochondrial inner membrane. Once in the matrix, (2E,4E,7E)-nona-2,4,7-trienedioylcarnitine can react with the carnitine O-palmitoyltransferase 2 enzyme found in the mitochondrial inner membrane to once again form (2E,4E,7E)-nona-2,4,7-trienedioyl-CoA and L-carnitine. (2E,4E,7E)-nona-2,4,7-trienedioyl-CoA then enters into the mitochondrial beta-oxidation pathway to form aceytl-CoA. Acetyl-CoA can go on to enter the TCA cycle, or it can react with L-carnitine to form L-acetylcarnitine in a reaction catalyzed by Carnitine O-acetyltransferase. This reaction can occur in both directions, and L-acetylcarnitine and CoA can react to form acetyl-CoA and L-carnitine in certain circumstances. Finally, acetyl-CoA in the cytosol can be catalyzed by acetyl-CoA carboxylase 1 to form malonyl-CoA, which inhibits the action of carnitine O-palmitoyltransferase 1, thereby preventing (2E,4E,7E)-nona-2,4,7-trienedioylcarnitine from forming and thereby preventing it from being transported into the mitochondria.

Reactions among these elements
1. Malonyl-CoA => Acetyl-CoA + Carbon dioxide; catalyst: Malonyl-CoA decarboxylase, mitochondrial (MLYCD)
2. Acetyl-CoA + L-Carnitine <=> L-Acetylcarnitine + Coenzyme A; catalyst: Carnitine O-acetyltransferase (CRAT)
3. L-Acetylcarnitine + L-Carnitine => Acetyl-CoA + Coenzyme A; catalyst: Carnitine O-acetyltransferase (CRAT)
4. Acetyl-CoA => Malonyl-CoA; catalyst: Acetyl-CoA carboxylase 1 (ACACA)

Proteins
Carnitine O-palmitoyltransferase 1, liver isoform (CPT1A, P50416); Long-chain fatty acid transport protein 1 (SLC27A1, Q6PCB7); Mitochondrial carnitine/acylcarnitine carrier protein (SLC25A20, O43772); Long-chain-fatty-acid--CoA ligase 1 (ACSL1, P33121); Acetyl-CoA carboxylase 1 (ACACA, Q13085); Malonyl-CoA decarboxylase, mitochondrial (MLYCD, O95822); Carnitine O-palmitoyltransferase 2, mitochondrial (CPT2, P23786); Carnitine O-acetyltransferase (CRAT, P43155); Transporter

Genes in the diagram
SLC22A5

Compounds and other labels in the diagram
Acetyl-CoA; Adenosine monophosphate; Adenosine triphosphate; Biotin; Carbon dioxide; Coenzyme A; Fatty Acids; L-Acetylcarnitine; L-Carnitine; Magnesium; Malonyl-CoA; Manganese; Pyrophosphate

References
PMID 1607358, PMID 8584017, PMID 14702039, PMID 12189492, PMID 7892212